Protein homeostasis > autophagy > phagophore expansion > ATG12-ATG5-ATG16 conjugation system > ubiquitin-fold protein (ATG12)
Triticum dicoccoides, MapMan bin assignment (PLAZA 5.0)

Identifier: 19.3.3.3.1
Parent bin: Protein homeostasis > autophagy > phagophore expansion > ATG12-ATG5-ATG16 conjugation system

Genes assigned to this bin (3):
- LOC119325832 (ubiquitin-like protein ATG12)
- LOC119318109 (ubiquitin-like protein ATG12)
- TRIDC7BG010490
